A KEGG organism pathway
Organism: Dermatobacter hominis (Prokaryotes > Bacteria > Actinomycetota > Dermatobacter)
The steps and any description are KEGG's general ones. This genome's genes are matched to them by orthology.
Only part of this genome's gene assignments is listed here.

[Genes]
LH044_13510: peptidoglycan-binding protein [K01448; EC 3.5.1.28]

This pathway is Cationic antimicrobial peptide (CAMP) resistance - Dermatobacter hominis.
KEGG pathway dhi01503
Class: Human Diseases > Drug resistance: antimicrobial

Cationic antimicrobial peptides (CAMPs) play an important role in host defense against microbial infection and are key components of the innate immune response. These are found among all classes of life ranging from prokaryotes to humans. In addition to the natural peptides, thousands of synthetic variants have been produced. CAMPs weaken the integrity of the bacterial inner and outer membranes and subsequently kill bacterial cells. On the other hand, bacteria have developed a number of mechanisms against CAMPs. These resistance mechanisms include decreased affinity to CAMPs by substitution of anionic cell surface constituents with cationic molecules; biosynthesis and crosslinking of cell envelope components; external trapping mechanisms that bind or neutralize the CAMPs by direct secretion of proteins, or the release of CAMPs binding molecules from the host cell surface; membrane efflux pumps; and production of peptidases.
